O-Antigen repeat unit biosynthesis - Nocardioides panacis
KEGG pathway nps00542
Organism: Nocardioides panacis (Prokaryotes > Bacteria > Actinomycetota > Nocardioides)
Projected from a reference pathway through KEGG orthologs, so not all of it need apply to this organism.
Class: Metabolism > Glycan biosynthesis and metabolism

[Genes]
- KRR39_03555: undecaprenyl/decaprenyl-phosphate alpha-N-acetylglucosaminyl 1-phosphate transferase [K02851; EC 2.7.8.33, 2.7.8.35]
